CDP-diacylglycerol biosynthesis in Agromyces hippuratus

Class: Phospholipid metabolism. Proteins placed by automatic annotation (unreviewed entries).

Sub-pathway: CDP-diacylglycerol from sn-glycerol 3-phosphate
Step 3 of 3: phosphatidate cytidylyltransferase (EC 2.7.7.41). Genes: BJY17_001041 (A0A852WYV7)
  a 1,2-diacyl-sn-glycero-3-phosphate + CTP + H(+) = a CDP-1,2-diacyl-sn-glycerol + diphosphate [RHEA:16229]
